EMBL GEMs Leptolyngbya boryana dg5: Nucleotide Salvage Pathway
Organism: Leptolyngbya boryana dg5
82 reactions and 59 genes.
The model file names no subsystems; reactions are grouped by the subsystem or pathway that their identifiers have in BiGG, VMH, KEGG or MetaCyc, so a group may be only a fragment of its pathway.

1. Adenylate kinase, EC 2.7.4.3
   AMP + ATP ⇌ 2 ADP  (cytosol)
   Genes: WP_017291207.1

2. Adenylate cyclase, EC 4.6.1.1
   ATP → CAMP + Diphosphate  (cytosol)
   Genes: WP_017286702.1 or WP_017286731.1 or WP_017287765.1 or WP_017291102.1 or WP_051077842.1

3. 3',5'-cyclic-nucleotide phosphodiesterase, EC 3.1.4.53
   CAMP + H2O → AMP + H+  (cytosol)
   Genes: WP_017287662.1 or WP_036044675.1

4. ADPribose diphosphatase, EC 3.6.1.13
   ADPribose + H2O → AMP + 2 H+ + Alpha-D-Ribose 5-phosphate  (cytosol)
   Genes: WP_017285917.1 or WP_017286647.1 or WP_017289617.1 or WP_017291170.1 or WP_051077758.1

5. Adenine phosphoribosyltransferase, EC 2.4.2.8
   Adenine + 5-Phospho-alpha-D-ribose 1-diphosphate → AMP + Diphosphate  (cytosol)
   Genes: WP_026148820.1

6. ATP amine hydrolysis (spontaneous), EC 3.5.4.18
   ATP + H+ + H2O → ITP + Ammonium  (cytosol)
   Genes: none (spontaneous)

7. Nucleoside-triphosphatase (ITP), EC 3.6.1.5
   H2O + ITP → H+ + IDP + Phosphate  (cytosol)
   Genes: WP_017288857.1 or WP_017291835.1

8. Nucleoside triphosphate pyrophosphorylase (itp), EC 3.6.1.8
   H2O + ITP → H+ + IMP + Diphosphate  (cytosol)
   Genes: WP_017288968.1

9. Cytosine deaminase, EC 3.5.4.1
   Cytosine + H+ + H2O → Ammonium + Uracil  (cytosol)
   Genes: WP_017286553.1 or WP_017289530.1 or WP_017291228.1

10. Dihydrouracil dehydrogenase (NAD), EC 1.3.1.1
   5,6-dihydrouracil + NAD+ ⇌ H+ + NADH + Uracil  (cytosol)

11. Deoxyuridine phosphorylase, EC 2.4.2.4
   Deoxyuridine + Phosphate ⇌ 2-Deoxy-D-ribose 1-phosphate + Uracil  (cytosol)

12. Purine-nucleoside phosphorylase (Deoxyguanosine), EC 2.4.2.4
   Deoxyguanosine + Phosphate ⇌ 2-Deoxy-D-ribose 1-phosphate + Guanine  (cytosol)

13. Thymidine phosphorylase, EC 2.4.2.4
   Phosphate + Thymidine ⇌ 2-Deoxy-D-ribose 1-phosphate + Thymine  (cytosol)

14. Guanine deaminase, EC 3.5.4.3
   Guanine + H+ + H2O → Ammonium + Xanthine  (cytosol)
   Genes: WP_017287491.1 or WP_017290621.1

15. Xanthine dehydrogenase, EC 1.17.1.4
   H2O + NAD+ + Xanthine → H+ + NADH + Urate  (cytosol)
   Genes: WP_017287703.1 or (WP_017287005.1 and WP_017287006.1)

16. Xanthine phosphoribosyltransferase, EC 2.4.2.8
   5-Phospho-alpha-D-ribose 1-diphosphate + Xanthine → Diphosphate + Xanthosine 5'-phosphate  (cytosol)
   Genes: WP_017288278.1

17. 5'-nucleotidase (XMP), EC 3.1.3.5
   H2O + Xanthosine 5'-phosphate → Phosphate + Xanthosine  (cytosol)
   Genes: WP_017290717.1

18. Xanthosine hydrolase, EC 3.2.2.1
   H2O + Xanthosine → D-Ribose + Xanthine  (cytosol)
   Genes: WP_017290498.1

19. Guanine phosphoribosyltransferase, EC 2.4.2.8
   Guanine + 5-Phospho-alpha-D-ribose 1-diphosphate → GMP + Diphosphate  (cytosol)
   Genes: WP_017288278.1

20. Guanylate kinase (GMP:ATP), EC 2.7.4.8
   ATP + GMP ⇌ ADP + GDP  (cytosol)
   Genes: WP_017285937.1

21. 5'-nucleotidase (GMP), EC 3.1.3.5
   GMP + H2O → Guanosine + Phosphate  (cytosol)
   Genes: WP_017290717.1

22. Pyrimidine oxygenase
   H+ + NADH + O2 + Uracil → NAD+ + Ureidoacrylate peracid  (cytosol)

23. Peroxyureidoacrylate hydrolase, EC 3.5.1.110
   H2O + Ureidoacrylate peracid → Carbamate + H+ + Peroxyaminoacrylate  (cytosol)
   Genes: WP_017287790.1

24. Carbamate deaminase, EC 4.2.1.104
   Carbamate + 2 H+ → CO2 + Ammonium  (cytosol)
   Genes: none (spontaneous)

25. Peroxyaminoacrylate reductase
   NADH + Peroxyaminoacrylate → 3-Aminoacrylate + H2O + NAD+  (cytosol)
   Genes: WP_026149012.1

26. 3-aminoacrylate hydrolase, EC 3.5.1.-
   3-Aminoacrylate + H+ + H2O → Malonate semialdehyde + Ammonium  (cytosol)
   Genes: WP_017287798.1

27. Uracil phosphoribosyltransferase, EC 2.4.2.9
   5-Phospho-alpha-D-ribose 1-diphosphate + Uracil → Diphosphate + UMP  (cytosol)
   Genes: WP_017286157.1 or WP_017288410.1 or WP_017289762.1

28. 5'-nucleotidase (UMP), EC 3.1.3.5
   H2O + UMP → Phosphate + Uridine  (cytosol)
   Genes: WP_017290717.1 or WP_017290844.1

29. Uridine kinase  ATPUridine, EC 2.7.1.48
   ATP + Uridine → ADP + H+ + UMP  (cytosol)
   Genes: WP_017287838.1

30. UMP kinase, EC 2.7.4.4
   ATP + UMP ⇌ ADP + UDP  (cytosol)
   Genes: WP_017289493.1 or WP_017289599.1

31. Uridine kinase (GTP:Uridine), EC 2.7.1.48
   GTP + Uridine → GDP + H+ + UMP  (cytosol)
   Genes: WP_017287838.1

32. Cytidylate kinase (CMP), EC 2.7.4.25
   ATP + CMP ⇌ ADP + CDP  (cytosol)
   Genes: WP_017289493.1 or WP_017289599.1

33. Nucleoside-diphosphate kinase (ATP:CDP), EC 2.7.4.6
   ATP + CDP ⇌ ADP + CTP  (cytosol)
   Genes: WP_017288913.1

34. Nucleoside-triphosphatase (CTP), EC 3.6.1.5
   CTP + H2O → CDP + H+ + Phosphate  (cytosol)
   Genes: WP_017288857.1 or WP_017291835.1

35. Pyruvate kinase(4), EC 2.7.1.40
   CDP + H+ + Phosphoenolpyruvate → CTP + Pyruvate  (cytosol)
   Genes: WP_017291326.1

36. Nucleoside triphosphate pyrophosphorylase (ctp), EC 3.6.1.8
   CTP + H2O → CMP + H+ + Diphosphate  (cytosol)
   Genes: WP_017286441.1 or WP_017290502.1

37. Ribonucleoside-diphosphate reductase (CDP), EC 1.17.4.1
   CDP + Reduced thioredoxin → DCDP + H2O + Oxidized thioredoxin  (cytosol)
   Genes: WP_017286948.1

38. Cytidylate kinase (dCMP), EC 2.7.4.25
   ATP + DCMP ⇌ ADP + DCDP  (cytosol)
   Genes: WP_017289493.1

39. Nucleoside-diphosphate kinase (ATP:dCDP), EC 2.7.4.6
   ATP + DCDP ⇌ ADP + DCTP  (cytosol)
   Genes: WP_017288913.1

40. DCTP deaminase, EC 3.5.4.13
   DCTP + H+ + H2O → DUTP + Ammonium  (cytosol)
   Genes: WP_017287693.1

41. DUTP diphosphatase, EC 3.6.1.23
   DUTP + H2O → DUMP + H+ + Diphosphate  (cytosol)
   Genes: WP_017288696.1

42. 5'-nucleotidase (dUMP), EC 3.1.3.89
   DUMP + H2O → Deoxyuridine + Phosphate  (cytosol)
   Genes: WP_017290717.1 or WP_017290844.1

43. Uridylate kinase (dUMP), EC 2.7.4.9
   ATP + DUMP ⇌ ADP + DUDP  (cytosol)
   Genes: WP_017288387.1 or WP_017289493.1

44. Nucleoside-diphosphate kinase (ATP:dUDP), EC 2.7.4.6
   ATP + DUDP ⇌ ADP + DUTP  (cytosol)
   Genes: WP_017288913.1

45. Nucleoside triphosphate pyrophosphorylase (dctp), EC 3.6.1.65
   DCTP + H2O → DCMP + H+ + Diphosphate  (cytosol)
   Genes: WP_017290502.1

46. 5'-nucleotidase (dCMP), EC 3.1.3.89
   DCMP + H2O → Deoxycytidine + Phosphate  (cytosol)
   Genes: WP_017290717.1

47. Deoxyadenylate kinase, EC 2.7.4.3
   ATP + DAMP ⇌ ADP + DADP  (cytosol)
   Genes: WP_017286513.1 or WP_017291207.1

48. Nucleoside-diphosphate kinase (ATP:dADP), EC 2.7.4.6
   ATP + DADP ⇌ ADP + DATP  (cytosol)
   Genes: WP_017288913.1

49. Diguanylate cyclase
   2 GTP → 2 Diphosphate + Cyclic diguanosine monophosphate  (cytosol)
   Genes: WP_017287905.1 or WP_017289993.1 or WP_017291018.1 or WP_017291104.1 or WP_017291384.1 or WP_017291472.1 or WP_026148634.1 or WP_086371081.1

50. GTP amine hydrolysis (spontaneous)
   GTP + H+ + H2O → Ammonium + XTP  (cytosol)
   Genes: none (spontaneous)

51. Nucleoside triphosphate pyrophosphorylase (xtp), EC 3.6.1.66
   H2O + XTP → H+ + Diphosphate + Xanthosine 5'-phosphate  (cytosol)
   Genes: WP_017288968.1

52. Guanylate cyclase, EC 4.6.1.2
   GTP → 3',5'-Cyclic GMP + Diphosphate  (cytosol)
   Genes: WP_017286702.1 or WP_017287765.1

53. 3',5'-cyclic-nucleotide phosphodiesterase, EC 3.1.4.35
   3',5'-Cyclic GMP + H2O → GMP + H+  (cytosol)
   Genes: WP_017287662.1 or WP_036044675.1

54. Linear diguanylate phosphodiesterase
   H2O + 5-Phosphoguanylyl(3->5)guanosine → 2 GMP + H+  (cytosol)

55. Nucleoside-diphosphate kinase (ATP:GDP), EC 2.7.4.6
   ATP + GDP ⇌ ADP + GTP  (cytosol)
   Genes: WP_017288913.1

56. Nucleoside-diphosphate kinase (ATP:UDP), EC 2.7.4.6
   ATP + UDP ⇌ ADP + UTP  (cytosol)
   Genes: WP_017288913.1

57. Nucleoside triphosphate pyrophosphorylase (utp), EC 3.6.1.8
   H2O + UTP → H+ + Diphosphate + UMP  (cytosol)
   Genes: WP_017286441.1

58. Nicotinate-nucleotide adenylyltransferase, EC 2.7.7.18
   ATP + H+ + Nicotinate D-ribonucleotide ⇌ Deamino-NAD+ + Diphosphate  (cytosol)
   Genes: WP_017286648.1

59. 5'-nucleotidase (CMP), EC 3.1.3.91
   CMP + H2O → Cytidine + Phosphate  (cytosol)
   Genes: WP_017287160.1 or WP_017287323.1 or WP_017290717.1

60. ATP:cytidine 5'-phosphotransferase, EC 2.7.1.48
   ATP + Cytidine → ADP + CMP + H+  (cytosol)
   Genes: WP_017287838.1

61. Cytidine kinase (GTP), EC 2.7.1.48
   Cytidine + GTP → CMP + GDP + H+  (cytosol)
   Genes: WP_017287838.1

62. 5'-nucleotidase (dAMP), EC 3.1.3.89
   DAMP + H2O → Deoxyadenosine + Phosphate  (cytosol)
   Genes: WP_017290717.1

63. 5'-nucleotidase (AMP), EC 3.1.3.5
   AMP + H2O → Adenosine + Phosphate  (cytosol)
   Genes: WP_017287160.1 or WP_017287323.1 or WP_017290717.1

64. Adenosine deaminase, EC 3.5.4.4
   Adenosine + H+ + H2O → Inosine + Ammonium  (cytosol)

65. Inosine hydrolase, EC 3.2.2.8
   H2O + Inosine → Hypoxanthine + D-Ribose  (cytosol)
   Genes: WP_017290498.1

66. Hypoxanthine dehydrogenase, EC 1.17.1.4
   H2O + Hypoxanthine + NAD+ → H+ + NADH + Xanthine  (cytosol)
   Genes: WP_017287703.1 or (WP_017287005.1 and WP_017287006.1)

67. Hypoxanthine phosphoribosyltransferase (Hypoxanthine), EC 2.4.2.8
   Hypoxanthine + 5-Phospho-alpha-D-ribose 1-diphosphate → IMP + Diphosphate  (cytosol)
   Genes: WP_017288278.1

68. Nucleoside-triphosphatase (GTP), EC 3.6.5.6
   GTP + H2O → GDP + H+ + Phosphate  (cytosol)
   Genes: WP_017288857.1 or WP_017291835.1

69. Nucleoside triphosphate pyrophosphorylase (gtp), EC 3.6.1.8
   GTP + H2O → GMP + H+ + Diphosphate  (cytosol)
   Genes: WP_017286441.1 or WP_051077758.1

70. Pyruvate kinase(2), EC 2.7.1.40
   H+ + Phosphoenolpyruvate + UDP → Pyruvate + UTP  (cytosol)
   Genes: WP_017291326.1

71. Pyruvate kinase(3), EC 2.7.1.40
   GDP + H+ + Phosphoenolpyruvate → GTP + Pyruvate  (cytosol)
   Genes: WP_017291326.1

72. Ribonucleoside-diphosphate reductase (ADP), EC 1.17.4.1
   ADP + Reduced thioredoxin → DADP + H2O + Oxidized thioredoxin  (cytosol)
   Genes: WP_017286948.1

73. Ribonucleoside-diphosphate reductase (GDP), EC 1.17.4.1
   GDP + Reduced thioredoxin → DGDP + H2O + Oxidized thioredoxin  (cytosol)
   Genes: WP_017286948.1

74. Nucleoside-diphosphate kinase (ATP:dGDP), EC 2.7.4.6
   ATP + DGDP ⇌ ADP + DGTP  (cytosol)
   Genes: WP_017288913.1

75. Nucleoside triphosphate pyrophosphorylase (dgtp), EC 3.6.1.19
   DGTP + H2O → DGMP + H+ + Diphosphate  (cytosol)
   Genes: WP_051077758.1

76. 5'-nucleotidase (dGMP), EC 3.1.3.89
   DGMP + H2O → Deoxyguanosine + Phosphate  (cytosol)
   Genes: WP_017290717.1

77. Ribonucleoside-diphosphate reductase (UDP), EC 1.17.4.1
   Reduced thioredoxin + UDP → DUDP + H2O + Oxidized thioredoxin  (cytosol)
   Genes: WP_017286948.1

78. Ribonucleoside-triphosphate reductase (ATP) (flavodoxin)
   ATP + Flavodoxin (reduced) - obsolete → DATP + H2O + Flavodoxin (oxidized) - obsolete  (cytosol)

79. DTMP kinase, EC 2.7.4.9
   ATP + DTMP ⇌ ADP + DTDP  (cytosol)
   Genes: WP_017288387.1

80. Nucleoside-diphosphate kinase (ATP:dTDP), EC 2.7.4.6
   ATP + DTDP ⇌ ADP + DTTP  (cytosol)
   Genes: WP_017288913.1

81. 5'-nucleotidase (dTMP), EC 3.1.3.89
   DTMP + H2O → Phosphate + Thymidine  (cytosol)
   Genes: WP_017290717.1 or WP_017290844.1

82. Thymidine kinase (ATP:thymidine), EC 2.7.1.21
   ATP + Thymidine → ADP + DTMP + H+  (cytosol)

Genes: WP_017287798.1, WP_017291207.1, WP_017286702.1, WP_017286731.1, WP_017287765.1, WP_017291102.1, WP_051077842.1, WP_017285917.1, WP_017286647.1, WP_017289617.1, WP_017291170.1, WP_051077758.1, WP_026148820.1, WP_017286553.1, WP_017289530.1, WP_017291228.1, WP_017287838.1, WP_017289493.1, WP_017289599.1, WP_017286513.1, WP_017287693.1, WP_017287905.1, WP_017289993.1, WP_017291018.1, WP_017291104.1, WP_017291384.1, WP_017291472.1, WP_026148634.1, WP_086371081.1, WP_017288387.1, WP_017288696.1, WP_017285937.1, WP_017287491.1, WP_017290621.1, WP_017288278.1, WP_017287703.1, WP_017287005.1, WP_017287006.1, WP_017290498.1, WP_017288913.1, WP_017286648.1, WP_017290717.1, WP_017290844.1, WP_017287160.1, WP_017287323.1, WP_017288857.1, WP_017291835.1, WP_017288968.1, WP_017286441.1, WP_017290502.1, WP_017287662.1, WP_036044675.1, WP_026149012.1, WP_017291326.1, WP_017286948.1, WP_017286157.1, WP_017288410.1, WP_017289762.1, WP_017287790.1